Path2Models BMID000000141354: Tetracycline biosynthesis
Organism: Drosophila pseudoobscura pseudoobscura
1 reaction and 1 gene.
The model assigns no subsystems; reactions are grouped by the KEGG pathway of their KEGG reaction, so a group may be only a fragment of its pathway. Arrows are two-way because the pipeline did not curate directions.

- H(+) + malonyl-CoA(5-) + ADP + phosphate ⇌ acetyl-CoA(4-) + ATP + bicarbonate in the intracellular. Acetyl-CoA:carbon-dioxide ligase (ADP-forming) (EC 6.4.1.2), encoded by Dpse_GA10832.